Ciclev10005366m.g targets
Citrus clementina, PlantRegMap

Method: promoter scan with the factor's binding motif, no further support

Genes with the motif in their promoter (1474):
Ciclev10000008m.g, Ciclev10000014m.g, Ciclev10000021m.g, Ciclev10000047m.g, Ciclev10000079m.g, Ciclev10000080m.g, Ciclev10000084m.g, Ciclev10000089m.g, Ciclev10000103m.g, Ciclev10000105m.g, Ciclev10000111m.g, Ciclev10000115m.g, Ciclev10000118m.g, Ciclev10000128m.g, Ciclev10000134m.g, Ciclev10000209m.g, Ciclev10000220m.g, Ciclev10000230m.g, Ciclev10000243m.g, Ciclev10000256m.g, Ciclev10000296m.g, Ciclev10000306m.g, Ciclev10000358m.g, Ciclev10000367m.g, Ciclev10000432m.g,
Ciclev10000454m.g, Ciclev10000465m.g, Ciclev10000466m.g, Ciclev10000542m.g, Ciclev10000570m.g, Ciclev10000576m.g, Ciclev10000595m.g, Ciclev10000597m.g, Ciclev10000602m.g, Ciclev10000620m.g, Ciclev10000645m.g, Ciclev10000656m.g, Ciclev10000672m.g, Ciclev10000678m.g, Ciclev10000682m.g, Ciclev10000692m.g, Ciclev10000693m.g, Ciclev10000706m.g, Ciclev10000709m.g, Ciclev10000753m.g, Ciclev10000793m.g, Ciclev10000821m.g, Ciclev10000850m.g, Ciclev10000853m.g, Ciclev10000927m.g,
Ciclev10000935m.g, Ciclev10000945m.g, Ciclev10000960m.g, Ciclev10000964m.g, Ciclev10000985m.g, Ciclev10001000m.g, Ciclev10001008m.g, Ciclev10001021m.g, Ciclev10001024m.g, Ciclev10001035m.g, Ciclev10001047m.g, Ciclev10001055m.g, Ciclev10001059m.g, Ciclev10001062m.g, Ciclev10001096m.g, Ciclev10001108m.g, Ciclev10001120m.g, Ciclev10001128m.g, Ciclev10001146m.g, Ciclev10001148m.g, Ciclev10001192m.g, Ciclev10001215m.g, Ciclev10001231m.g, Ciclev10001232m.g, Ciclev10001251m.g,
Ciclev10001308m.g, Ciclev10001315m.g, Ciclev10001325m.g, Ciclev10001332m.g, Ciclev10001338m.g, Ciclev10001341m.g, Ciclev10001364m.g, Ciclev10001378m.g, Ciclev10001389m.g, Ciclev10001412m.g, Ciclev10001451m.g, Ciclev10001478m.g, Ciclev10001527m.g, Ciclev10001531m.g, Ciclev10001533m.g, Ciclev10001636m.g, Ciclev10001638m.g, Ciclev10001661m.g, Ciclev10001689m.g, Ciclev10001702m.g, Ciclev10001720m.g, Ciclev10001739m.g, Ciclev10001741m.g, Ciclev10001747m.g, Ciclev10001784m.g,
Ciclev10001787m.g, Ciclev10001811m.g, Ciclev10001872m.g, Ciclev10001893m.g, Ciclev10001923m.g, Ciclev10001965m.g, Ciclev10001978m.g, Ciclev10001990m.g, Ciclev10002021m.g, Ciclev10002048m.g, Ciclev10002053m.g, Ciclev10002089m.g, Ciclev10002150m.g, Ciclev10002178m.g, Ciclev10002202m.g, Ciclev10002221m.g, Ciclev10002260m.g, Ciclev10002349m.g, Ciclev10002383m.g, Ciclev10002391m.g, Ciclev10002425m.g, Ciclev10002542m.g, Ciclev10002562m.g, Ciclev10002602m.g, Ciclev10002603m.g,
Ciclev10002675m.g, Ciclev10002693m.g, Ciclev10002805m.g, Ciclev10002814m.g, Ciclev10002830m.g, Ciclev10002890m.g, Ciclev10002930m.g, Ciclev10002963m.g, Ciclev10002981m.g, Ciclev10003018m.g, Ciclev10003043m.g, Ciclev10003049m.g, Ciclev10003052m.g, Ciclev10003066m.g, Ciclev10003072m.g, Ciclev10003083m.g, Ciclev10003091m.g, Ciclev10003093m.g, Ciclev10003139m.g, Ciclev10003161m.g, Ciclev10003177m.g, Ciclev10003197m.g, Ciclev10003210m.g, Ciclev10003243m.g, Ciclev10003263m.g,
Ciclev10003334m.g, Ciclev10003384m.g, Ciclev10003431m.g, Ciclev10003450m.g, Ciclev10003452m.g, Ciclev10003530m.g, Ciclev10003561m.g, Ciclev10003594m.g, Ciclev10003608m.g, Ciclev10003634m.g, Ciclev10003698m.g, Ciclev10003765m.g, Ciclev10003768m.g, Ciclev10003781m.g, Ciclev10003861m.g, Ciclev10003951m.g, Ciclev10003967m.g, Ciclev10003968m.g, Ciclev10003989m.g, Ciclev10003997m.g, Ciclev10004011m.g, Ciclev10004057m.g, Ciclev10004064m.g, Ciclev10004122m.g, Ciclev10004128m.g,
Ciclev10004132m.g, Ciclev10004139m.g, Ciclev10004158m.g, Ciclev10004186m.g, Ciclev10004191m.g, Ciclev10004204m.g, Ciclev10004215m.g, Ciclev10004277m.g, Ciclev10004329m.g, Ciclev10004335m.g, Ciclev10004356m.g, Ciclev10004357m.g, Ciclev10004358m.g, Ciclev10004385m.g, Ciclev10004395m.g, Ciclev10004427m.g, Ciclev10004440m.g, Ciclev10004452m.g, Ciclev10004453m.g, Ciclev10004468m.g, Ciclev10004481m.g, Ciclev10004534m.g, Ciclev10004559m.g, Ciclev10004570m.g, Ciclev10004574m.g,
Ciclev10004615m.g, Ciclev10004623m.g, Ciclev10004639m.g, Ciclev10004656m.g, Ciclev10004685m.g, Ciclev10004705m.g, Ciclev10004729m.g, Ciclev10004734m.g, Ciclev10004757m.g, Ciclev10004764m.g, Ciclev10004813m.g, Ciclev10004937m.g, Ciclev10004940m.g, Ciclev10004942m.g, Ciclev10004948m.g, Ciclev10004978m.g, Ciclev10004984m.g, Ciclev10005082m.g, Ciclev10005087m.g, Ciclev10005148m.g, Ciclev10005151m.g, Ciclev10005168m.g, Ciclev10005174m.g, Ciclev10005176m.g, Ciclev10005200m.g,
Ciclev10005213m.g, Ciclev10005220m.g, Ciclev10005245m.g, Ciclev10005247m.g, Ciclev10005297m.g, Ciclev10005370m.g, Ciclev10005382m.g, Ciclev10005394m.g, Ciclev10005538m.g, Ciclev10005543m.g, Ciclev10005544m.g, Ciclev10005566m.g, Ciclev10005598m.g, Ciclev10005606m.g, Ciclev10005608m.g, Ciclev10005679m.g, Ciclev10005715m.g, Ciclev10005751m.g, Ciclev10005766m.g, Ciclev10005819m.g, Ciclev10005824m.g, Ciclev10005857m.g, Ciclev10005863m.g, Ciclev10005878m.g, Ciclev10005894m.g,
Ciclev10005911m.g, Ciclev10005924m.g, Ciclev10005968m.g, Ciclev10006002m.g, Ciclev10006007m.g, Ciclev10006012m.g, Ciclev10006014m.g, Ciclev10006057m.g, Ciclev10006076m.g, Ciclev10006115m.g, Ciclev10006124m.g, Ciclev10006132m.g, Ciclev10006148m.g, Ciclev10006155m.g, Ciclev10006165m.g, Ciclev10006167m.g, Ciclev10006168m.g, Ciclev10006172m.g, Ciclev10006246m.g, Ciclev10006268m.g, Ciclev10006280m.g, Ciclev10006362m.g, Ciclev10006380m.g, Ciclev10006385m.g, Ciclev10006437m.g,
Ciclev10006460m.g, Ciclev10006492m.g, Ciclev10006499m.g, Ciclev10006509m.g, Ciclev10006545m.g, Ciclev10006569m.g, Ciclev10006602m.g, Ciclev10006721m.g, Ciclev10006749m.g, Ciclev10006760m.g, Ciclev10006769m.g, Ciclev10006781m.g, Ciclev10006805m.g, Ciclev10006821m.g, Ciclev10006824m.g, Ciclev10006833m.g, Ciclev10006845m.g, Ciclev10006848m.g, Ciclev10006857m.g, Ciclev10006866m.g, Ciclev10006904m.g, Ciclev10006924m.g, Ciclev10006927m.g, Ciclev10006940m.g, Ciclev10006952m.g,
Ciclev10007028m.g, Ciclev10007089m.g, Ciclev10007095m.g, Ciclev10007100m.g, Ciclev10007195m.g, Ciclev10007200m.g, Ciclev10007243m.g, Ciclev10007252m.g, Ciclev10007365m.g, Ciclev10007367m.g, Ciclev10007368m.g, Ciclev10007378m.g, Ciclev10007386m.g, Ciclev10007392m.g, Ciclev10007412m.g, Ciclev10007443m.g, Ciclev10007451m.g, Ciclev10007453m.g, Ciclev10007531m.g, Ciclev10007545m.g, Ciclev10007546m.g, Ciclev10007553m.g, Ciclev10007561m.g, Ciclev10007563m.g, Ciclev10007576m.g,
Ciclev10007592m.g, Ciclev10007599m.g, Ciclev10007602m.g, Ciclev10007618m.g, Ciclev10007670m.g, Ciclev10007683m.g, Ciclev10007691m.g, Ciclev10007716m.g, Ciclev10007727m.g, Ciclev10007737m.g, Ciclev10007786m.g, Ciclev10007823m.g, Ciclev10007906m.g, Ciclev10007927m.g, Ciclev10007933m.g, Ciclev10007936m.g, Ciclev10007954m.g, Ciclev10007984m.g, Ciclev10008014m.g, Ciclev10008027m.g, Ciclev10008084m.g, Ciclev10008100m.g, Ciclev10008139m.g, Ciclev10008150m.g, Ciclev10008155m.g,
Ciclev10008160m.g, Ciclev10008169m.g, Ciclev10008176m.g, Ciclev10008180m.g, Ciclev10008184m.g, Ciclev10008211m.g, Ciclev10008259m.g, Ciclev10008271m.g, Ciclev10008274m.g, Ciclev10008315m.g, Ciclev10008366m.g, Ciclev10008382m.g, Ciclev10008392m.g, Ciclev10008459m.g, Ciclev10008473m.g, Ciclev10008489m.g, Ciclev10008523m.g, Ciclev10008531m.g, Ciclev10008537m.g, Ciclev10008628m.g, Ciclev10008671m.g, Ciclev10008680m.g, Ciclev10008729m.g, Ciclev10008730m.g, Ciclev10008768m.g,
Ciclev10008771m.g, Ciclev10008799m.g, Ciclev10008812m.g, Ciclev10008813m.g, Ciclev10008839m.g, Ciclev10008847m.g, Ciclev10008857m.g, Ciclev10008900m.g, Ciclev10008935m.g, Ciclev10008958m.g, Ciclev10008959m.g, Ciclev10008999m.g, Ciclev10009047m.g, Ciclev10009090m.g, Ciclev10009184m.g, Ciclev10009191m.g, Ciclev10009213m.g, Ciclev10009218m.g, Ciclev10009257m.g, Ciclev10009283m.g, Ciclev10009288m.g, Ciclev10009293m.g, Ciclev10009308m.g, Ciclev10009310m.g, Ciclev10009323m.g,
Ciclev10009353m.g, Ciclev10009378m.g, Ciclev10009430m.g, Ciclev10009462m.g, Ciclev10009482m.g, Ciclev10009504m.g, Ciclev10009532m.g, Ciclev10009584m.g, Ciclev10009615m.g, Ciclev10009645m.g, Ciclev10009689m.g, Ciclev10009695m.g, Ciclev10009697m.g, Ciclev10009701m.g, Ciclev10009715m.g, Ciclev10009718m.g, Ciclev10009743m.g, Ciclev10009866m.g, Ciclev10009893m.g, Ciclev10009900m.g, Ciclev10009909m.g, Ciclev10009975m.g, Ciclev10010046m.g, Ciclev10010060m.g, Ciclev10010067m.g,
Ciclev10010069m.g, Ciclev10010151m.g, Ciclev10010231m.g, Ciclev10010266m.g, Ciclev10010271m.g, Ciclev10010291m.g, Ciclev10010296m.g, Ciclev10010371m.g, Ciclev10010391m.g, Ciclev10010401m.g, Ciclev10010467m.g, Ciclev10010530m.g, Ciclev10010560m.g, Ciclev10010568m.g, Ciclev10010574m.g, Ciclev10010605m.g, Ciclev10010620m.g, Ciclev10010635m.g, Ciclev10010669m.g, Ciclev10010689m.g, Ciclev10010713m.g, Ciclev10010730m.g, Ciclev10010763m.g, Ciclev10010766m.g, Ciclev10010775m.g,
Ciclev10010784m.g, Ciclev10010791m.g, Ciclev10010810m.g, Ciclev10010811m.g, Ciclev10010828m.g, Ciclev10010852m.g, Ciclev10010878m.g, Ciclev10010897m.g, Ciclev10010899m.g, Ciclev10010914m.g, Ciclev10010936m.g, Ciclev10010952m.g, Ciclev10010956m.g, Ciclev10010962m.g, Ciclev10010967m.g, Ciclev10010972m.g, Ciclev10010975m.g, Ciclev10010985m.g, Ciclev10011018m.g, Ciclev10011063m.g, Ciclev10011064m.g, Ciclev10011124m.g, Ciclev10011129m.g, Ciclev10011133m.g, Ciclev10011184m.g,
Ciclev10011247m.g, Ciclev10011250m.g, Ciclev10011265m.g, Ciclev10011277m.g, Ciclev10011289m.g, Ciclev10011298m.g, Ciclev10011309m.g, Ciclev10011317m.g, Ciclev10011357m.g, Ciclev10011415m.g, Ciclev10011433m.g, Ciclev10011473m.g, Ciclev10011483m.g, Ciclev10011494m.g, Ciclev10011509m.g, Ciclev10011531m.g, Ciclev10011587m.g, Ciclev10011592m.g, Ciclev10011603m.g, Ciclev10011623m.g, Ciclev10011665m.g, Ciclev10011734m.g, Ciclev10011748m.g, Ciclev10011767m.g, Ciclev10011774m.g,
Ciclev10011785m.g, Ciclev10011790m.g, Ciclev10011799m.g, Ciclev10011822m.g, Ciclev10011848m.g, Ciclev10011855m.g, Ciclev10011860m.g, Ciclev10011876m.g, Ciclev10011894m.g, Ciclev10011912m.g, Ciclev10011927m.g, Ciclev10011928m.g, Ciclev10011932m.g, Ciclev10011945m.g, Ciclev10011949m.g, Ciclev10012019m.g, Ciclev10012020m.g, Ciclev10012022m.g, Ciclev10012055m.g, Ciclev10012060m.g, Ciclev10012132m.g, Ciclev10012139m.g, Ciclev10012141m.g, Ciclev10012154m.g, Ciclev10012160m.g,
Ciclev10012179m.g, Ciclev10012199m.g, Ciclev10012243m.g, Ciclev10012285m.g, Ciclev10012313m.g, Ciclev10012338m.g, Ciclev10012353m.g, Ciclev10012365m.g, Ciclev10012376m.g, Ciclev10012378m.g, Ciclev10012415m.g, Ciclev10012433m.g, Ciclev10012473m.g, Ciclev10012537m.g, Ciclev10012549m.g, Ciclev10012577m.g, Ciclev10012594m.g, Ciclev10012617m.g, Ciclev10012623m.g, Ciclev10012635m.g, Ciclev10012644m.g, Ciclev10012654m.g, Ciclev10012703m.g, Ciclev10012723m.g, Ciclev10012754m.g,
Ciclev10012758m.g, Ciclev10012794m.g, Ciclev10012795m.g, Ciclev10012826m.g, Ciclev10012837m.g, Ciclev10012847m.g, Ciclev10012857m.g, Ciclev10012859m.g, Ciclev10013023m.g, Ciclev10013053m.g, Ciclev10013088m.g, Ciclev10013177m.g, Ciclev10013194m.g, Ciclev10013197m.g, Ciclev10013206m.g, Ciclev10013242m.g, Ciclev10013248m.g, Ciclev10013277m.g, Ciclev10013287m.g, Ciclev10013290m.g, Ciclev10013291m.g, Ciclev10013354m.g, Ciclev10013368m.g, Ciclev10013391m.g, Ciclev10013395m.g,
Ciclev10013396m.g, Ciclev10013467m.g, Ciclev10013493m.g, Ciclev10013510m.g, Ciclev10013542m.g, Ciclev10013620m.g, Ciclev10013626m.g, Ciclev10013628m.g, Ciclev10013677m.g, Ciclev10013683m.g, Ciclev10013699m.g, Ciclev10013752m.g, Ciclev10013753m.g, Ciclev10013777m.g, Ciclev10013818m.g, Ciclev10013826m.g, Ciclev10013833m.g, Ciclev10013870m.g, Ciclev10013907m.g, Ciclev10014031m.g, Ciclev10014038m.g, Ciclev10014097m.g, Ciclev10014122m.g, Ciclev10014127m.g, Ciclev10014141m.g,
Ciclev10014158m.g, Ciclev10014159m.g, Ciclev10014162m.g, Ciclev10014172m.g, Ciclev10014175m.g, Ciclev10014177m.g, Ciclev10014186m.g, Ciclev10014192m.g, Ciclev10014199m.g, Ciclev10014200m.g, Ciclev10014203m.g, Ciclev10014206m.g, Ciclev10014215m.g, Ciclev10014248m.g, Ciclev10014251m.g, Ciclev10014281m.g, Ciclev10014295m.g, Ciclev10014307m.g, Ciclev10014363m.g, Ciclev10014385m.g, Ciclev10014399m.g, Ciclev10014403m.g, Ciclev10014441m.g, Ciclev10014444m.g, Ciclev10014449m.g,
Ciclev10014456m.g, Ciclev10014475m.g, Ciclev10014518m.g, Ciclev10014527m.g, Ciclev10014540m.g, Ciclev10014571m.g, Ciclev10014600m.g, Ciclev10014601m.g, Ciclev10014680m.g, Ciclev10014696m.g, Ciclev10014700m.g, Ciclev10014808m.g, Ciclev10014865m.g, Ciclev10014952m.g, Ciclev10014965m.g, Ciclev10014969m.g, Ciclev10014973m.g, Ciclev10014997m.g, Ciclev10015010m.g, Ciclev10015036m.g, Ciclev10015037m.g, Ciclev10015040m.g, Ciclev10015053m.g, Ciclev10015069m.g, Ciclev10015086m.g,
Ciclev10015103m.g, Ciclev10015144m.g, Ciclev10015149m.g, Ciclev10015157m.g, Ciclev10015161m.g, Ciclev10015162m.g, Ciclev10015185m.g, Ciclev10015214m.g, Ciclev10015218m.g, Ciclev10015247m.g, Ciclev10015254m.g, Ciclev10015272m.g, Ciclev10015281m.g, Ciclev10015287m.g, Ciclev10015301m.g, Ciclev10015364m.g, Ciclev10015368m.g, Ciclev10015386m.g, Ciclev10015391m.g, Ciclev10015416m.g, Ciclev10015421m.g, Ciclev10015426m.g, Ciclev10015441m.g, Ciclev10015448m.g, Ciclev10015458m.g,
Ciclev10015465m.g, Ciclev10015468m.g, Ciclev10015469m.g, Ciclev10015507m.g, Ciclev10015519m.g, Ciclev10015520m.g, Ciclev10015527m.g, Ciclev10015549m.g, Ciclev10015585m.g, Ciclev10015595m.g, Ciclev10015656m.g, Ciclev10015680m.g, Ciclev10015688m.g, Ciclev10015764m.g, Ciclev10015772m.g, Ciclev10015784m.g, Ciclev10015790m.g, Ciclev10015798m.g, Ciclev10015801m.g, Ciclev10015815m.g, Ciclev10015955m.g, Ciclev10015962m.g, Ciclev10015986m.g, Ciclev10016013m.g, Ciclev10016072m.g,
Ciclev10016079m.g, Ciclev10016094m.g, Ciclev10016102m.g, Ciclev10016109m.g, Ciclev10016144m.g, Ciclev10016167m.g, Ciclev10016190m.g, Ciclev10016213m.g, Ciclev10016221m.g, Ciclev10016270m.g, Ciclev10016280m.g, Ciclev10016298m.g, Ciclev10016299m.g, Ciclev10016334m.g, Ciclev10016374m.g, Ciclev10016376m.g, Ciclev10016402m.g, Ciclev10016547m.g, Ciclev10016552m.g, Ciclev10016570m.g, Ciclev10016580m.g, Ciclev10016629m.g, Ciclev10016646m.g, Ciclev10016681m.g, Ciclev10016687m.g,
Ciclev10016706m.g, Ciclev10016736m.g, Ciclev10016738m.g, Ciclev10016810m.g, Ciclev10016825m.g, Ciclev10016887m.g, Ciclev10016907m.g, Ciclev10016908m.g, Ciclev10016932m.g, Ciclev10016938m.g, Ciclev10016994m.g, Ciclev10016996m.g, Ciclev10017032m.g, Ciclev10017067m.g, Ciclev10017082m.g, Ciclev10017146m.g, Ciclev10017162m.g, Ciclev10017167m.g, Ciclev10017174m.g, Ciclev10017209m.g, Ciclev10017210m.g, Ciclev10017243m.g, Ciclev10017259m.g, Ciclev10017299m.g, Ciclev10017308m.g,
Ciclev10017352m.g, Ciclev10017370m.g, Ciclev10017402m.g, Ciclev10017466m.g, Ciclev10017475m.g, Ciclev10017486m.g, Ciclev10017512m.g, Ciclev10017527m.g, Ciclev10017534m.g, Ciclev10017589m.g, Ciclev10017650m.g, Ciclev10017662m.g, Ciclev10017693m.g, Ciclev10017695m.g, Ciclev10017765m.g, Ciclev10017788m.g, Ciclev10017789m.g, Ciclev10017790m.g, Ciclev10017839m.g, Ciclev10017889m.g, Ciclev10017987m.g, Ciclev10017997m.g, Ciclev10018013m.g, Ciclev10018032m.g, Ciclev10018078m.g,
Ciclev10018094m.g, Ciclev10018098m.g, Ciclev10018115m.g, Ciclev10018153m.g, Ciclev10018181m.g, Ciclev10018254m.g, Ciclev10018276m.g, Ciclev10018279m.g, Ciclev10018326m.g, Ciclev10018438m.g, Ciclev10018471m.g, Ciclev10018474m.g, Ciclev10018478m.g, Ciclev10018523m.g, Ciclev10018525m.g, Ciclev10018531m.g, Ciclev10018535m.g, Ciclev10018540m.g, Ciclev10018573m.g, Ciclev10018579m.g, Ciclev10018583m.g, Ciclev10018594m.g, Ciclev10018597m.g, Ciclev10018607m.g, Ciclev10018612m.g,
Ciclev10018623m.g, Ciclev10018634m.g, Ciclev10018637m.g, Ciclev10018638m.g, Ciclev10018660m.g, Ciclev10018666m.g, Ciclev10018680m.g, Ciclev10018695m.g, Ciclev10018697m.g, Ciclev10018721m.g, Ciclev10018724m.g, Ciclev10018728m.g, Ciclev10018747m.g, Ciclev10018749m.g, Ciclev10018764m.g, Ciclev10018779m.g, Ciclev10018792m.g, Ciclev10018796m.g, Ciclev10018807m.g, Ciclev10018818m.g, Ciclev10018849m.g, Ciclev10018892m.g, Ciclev10018911m.g, Ciclev10018921m.g, Ciclev10018927m.g,
Ciclev10018942m.g, Ciclev10018952m.g, Ciclev10018953m.g, Ciclev10018964m.g, Ciclev10018965m.g, Ciclev10018972m.g, Ciclev10018973m.g, Ciclev10018997m.g, Ciclev10019003m.g, Ciclev10019033m.g, Ciclev10019068m.g, Ciclev10019094m.g, Ciclev10019145m.g, Ciclev10019147m.g, Ciclev10019170m.g, Ciclev10019177m.g, Ciclev10019199m.g, Ciclev10019219m.g, Ciclev10019225m.g, Ciclev10019251m.g, Ciclev10019258m.g, Ciclev10019266m.g, Ciclev10019267m.g, Ciclev10019280m.g, Ciclev10019293m.g,
Ciclev10019323m.g, Ciclev10019334m.g, Ciclev10019335m.g, Ciclev10019345m.g, Ciclev10019363m.g, Ciclev10019383m.g, Ciclev10019405m.g, Ciclev10019433m.g, Ciclev10019437m.g, Ciclev10019438m.g, Ciclev10019470m.g, Ciclev10019502m.g, Ciclev10019512m.g, Ciclev10019520m.g, Ciclev10019528m.g, Ciclev10019533m.g, Ciclev10019585m.g, Ciclev10019597m.g, Ciclev10019669m.g, Ciclev10019672m.g, Ciclev10019731m.g, Ciclev10019735m.g, Ciclev10019746m.g, Ciclev10019772m.g, Ciclev10019778m.g,
Ciclev10019782m.g, Ciclev10019786m.g, Ciclev10019790m.g, Ciclev10019816m.g, Ciclev10019820m.g, Ciclev10019828m.g, Ciclev10019913m.g, Ciclev10019932m.g, Ciclev10019956m.g, Ciclev10019961m.g, Ciclev10019975m.g, Ciclev10019982m.g, Ciclev10019996m.g, Ciclev10020018m.g, Ciclev10020030m.g, Ciclev10020031m.g, Ciclev10020049m.g, Ciclev10020090m.g, Ciclev10020128m.g, Ciclev10020148m.g, Ciclev10020157m.g, Ciclev10020159m.g, Ciclev10020168m.g, Ciclev10020171m.g, Ciclev10020197m.g,
Ciclev10020217m.g, Ciclev10020263m.g, Ciclev10020275m.g, Ciclev10020308m.g, Ciclev10020309m.g, Ciclev10020312m.g, Ciclev10020322m.g, Ciclev10020342m.g, Ciclev10020350m.g, Ciclev10020384m.g, Ciclev10020391m.g, Ciclev10020398m.g, Ciclev10020406m.g, Ciclev10020423m.g, Ciclev10020428m.g, Ciclev10020493m.g, Ciclev10020517m.g, Ciclev10020583m.g, Ciclev10020608m.g, Ciclev10020618m.g, Ciclev10020662m.g, Ciclev10020717m.g, Ciclev10020719m.g, Ciclev10020730m.g, Ciclev10020804m.g,
Ciclev10020840m.g, Ciclev10020852m.g, Ciclev10020867m.g, Ciclev10020922m.g, Ciclev10020963m.g, Ciclev10020980m.g, Ciclev10021015m.g, Ciclev10021032m.g, Ciclev10021053m.g, Ciclev10021055m.g, Ciclev10021073m.g, Ciclev10021106m.g, Ciclev10021117m.g, Ciclev10021136m.g, Ciclev10021137m.g, Ciclev10021141m.g, Ciclev10021147m.g, Ciclev10021153m.g, Ciclev10021170m.g, Ciclev10021187m.g, Ciclev10021188m.g, Ciclev10021190m.g, Ciclev10021198m.g, Ciclev10021217m.g, Ciclev10021272m.g,
Ciclev10021278m.g, Ciclev10021287m.g, Ciclev10021305m.g, Ciclev10021315m.g, Ciclev10021328m.g, Ciclev10021343m.g, Ciclev10021345m.g, Ciclev10021362m.g, Ciclev10021389m.g, Ciclev10021422m.g, Ciclev10021425m.g, Ciclev10021443m.g, Ciclev10021486m.g, Ciclev10021493m.g, Ciclev10021546m.g, Ciclev10021628m.g, Ciclev10021674m.g, Ciclev10021713m.g, Ciclev10021719m.g, Ciclev10021733m.g, Ciclev10021745m.g, Ciclev10021747m.g, Ciclev10021754m.g, Ciclev10021764m.g, Ciclev10021781m.g,
Ciclev10021841m.g, Ciclev10021846m.g, Ciclev10021867m.g, Ciclev10021879m.g, Ciclev10021925m.g, Ciclev10021981m.g, Ciclev10022007m.g, Ciclev10022082m.g, Ciclev10022085m.g, Ciclev10022088m.g, Ciclev10022095m.g, Ciclev10022131m.g, Ciclev10022148m.g, Ciclev10022174m.g, Ciclev10022179m.g, Ciclev10022194m.g, Ciclev10022281m.g, Ciclev10022285m.g, Ciclev10022328m.g, Ciclev10022379m.g, Ciclev10022405m.g, Ciclev10022424m.g, Ciclev10022440m.g, Ciclev10022455m.g, Ciclev10022485m.g,
Ciclev10022517m.g, Ciclev10022533m.g, Ciclev10022536m.g, Ciclev10022556m.g, Ciclev10022604m.g, Ciclev10022619m.g, Ciclev10022624m.g, Ciclev10022626m.g, Ciclev10022680m.g, Ciclev10022697m.g, Ciclev10022710m.g, Ciclev10022714m.g, Ciclev10022723m.g, Ciclev10022740m.g, Ciclev10022774m.g, Ciclev10022881m.g, Ciclev10022892m.g, Ciclev10022900m.g, Ciclev10022933m.g, Ciclev10022955m.g, Ciclev10023008m.g, Ciclev10023009m.g, Ciclev10023053m.g, Ciclev10023157m.g, Ciclev10023212m.g,
Ciclev10023229m.g, Ciclev10023249m.g, Ciclev10023261m.g, Ciclev10023286m.g, Ciclev10023332m.g, Ciclev10023364m.g, Ciclev10023378m.g, Ciclev10023404m.g, Ciclev10023425m.g, Ciclev10023436m.g, Ciclev10023466m.g, Ciclev10023484m.g, Ciclev10023508m.g, Ciclev10023546m.g, Ciclev10023568m.g, Ciclev10023569m.g, Ciclev10023596m.g, Ciclev10023598m.g, Ciclev10023615m.g, Ciclev10023640m.g, Ciclev10023683m.g, Ciclev10023720m.g, Ciclev10023723m.g, Ciclev10023753m.g, Ciclev10023764m.g,
Ciclev10023857m.g, Ciclev10023945m.g, Ciclev10023951m.g, Ciclev10023982m.g, Ciclev10024035m.g, Ciclev10024053m.g, Ciclev10024138m.g, Ciclev10024185m.g, Ciclev10024187m.g, Ciclev10024195m.g, Ciclev10024201m.g, Ciclev10024262m.g, Ciclev10024303m.g, Ciclev10024323m.g, Ciclev10024384m.g, Ciclev10024404m.g, Ciclev10024405m.g, Ciclev10024431m.g, Ciclev10024455m.g, Ciclev10024570m.g, Ciclev10024611m.g, Ciclev10024689m.g, Ciclev10024691m.g, Ciclev10024696m.g, Ciclev10024699m.g,
Ciclev10024742m.g, Ciclev10024745m.g, Ciclev10024766m.g, Ciclev10024800m.g, Ciclev10024831m.g, Ciclev10024835m.g, Ciclev10024838m.g, Ciclev10024842m.g, Ciclev10024845m.g, Ciclev10024848m.g, Ciclev10024856m.g, Ciclev10024876m.g, Ciclev10024877m.g, Ciclev10024886m.g, Ciclev10024905m.g, Ciclev10024920m.g, Ciclev10024949m.g, Ciclev10024977m.g, Ciclev10024989m.g, Ciclev10025008m.g, Ciclev10025018m.g, Ciclev10025046m.g, Ciclev10025049m.g, Ciclev10025077m.g, Ciclev10025088m.g,
Ciclev10025100m.g, Ciclev10025105m.g, Ciclev10025169m.g, Ciclev10025192m.g, Ciclev10025217m.g, Ciclev10025242m.g, Ciclev10025247m.g, Ciclev10025254m.g, Ciclev10025280m.g, Ciclev10025308m.g, Ciclev10025313m.g, Ciclev10025329m.g, Ciclev10025361m.g, Ciclev10025386m.g, Ciclev10025430m.g, Ciclev10025435m.g, Ciclev10025445m.g, Ciclev10025466m.g, Ciclev10025542m.g, Ciclev10025544m.g, Ciclev10025549m.g, Ciclev10025580m.g, Ciclev10025589m.g, Ciclev10025637m.g, Ciclev10025660m.g,
Ciclev10025723m.g, Ciclev10025741m.g, Ciclev10025774m.g, Ciclev10025777m.g, Ciclev10025781m.g, Ciclev10025785m.g, Ciclev10025811m.g, Ciclev10025812m.g, Ciclev10025865m.g, Ciclev10025899m.g, Ciclev10025925m.g, Ciclev10025991m.g, Ciclev10026023m.g, Ciclev10026035m.g, Ciclev10026120m.g, Ciclev10026140m.g, Ciclev10026167m.g, Ciclev10026199m.g, Ciclev10026210m.g, Ciclev10026248m.g, Ciclev10026277m.g, Ciclev10026284m.g, Ciclev10026299m.g, Ciclev10026322m.g, Ciclev10026365m.g,
Ciclev10026448m.g, Ciclev10026461m.g, Ciclev10026471m.g, Ciclev10026473m.g, Ciclev10026522m.g, Ciclev10026526m.g, Ciclev10026545m.g, Ciclev10026602m.g, Ciclev10026640m.g, Ciclev10026695m.g, Ciclev10026732m.g, Ciclev10026759m.g, Ciclev10026765m.g, Ciclev10026834m.g, Ciclev10026879m.g, Ciclev10026897m.g, Ciclev10026900m.g, Ciclev10026925m.g, Ciclev10026977m.g, Ciclev10026997m.g, Ciclev10027000m.g, Ciclev10027048m.g, Ciclev10027100m.g, Ciclev10027121m.g, Ciclev10027139m.g,
Ciclev10027172m.g, Ciclev10027201m.g, Ciclev10027203m.g, Ciclev10027247m.g, Ciclev10027252m.g, Ciclev10027261m.g, Ciclev10027264m.g, Ciclev10027287m.g, Ciclev10027398m.g, Ciclev10027435m.g, Ciclev10027474m.g, Ciclev10027483m.g, Ciclev10027489m.g, Ciclev10027511m.g, Ciclev10027524m.g, Ciclev10027527m.g, Ciclev10027548m.g, Ciclev10027550m.g, Ciclev10027578m.g, Ciclev10027582m.g, Ciclev10027584m.g, Ciclev10027593m.g, Ciclev10027599m.g, Ciclev10027601m.g, Ciclev10027610m.g,
Ciclev10027629m.g, Ciclev10027667m.g, Ciclev10027673m.g, Ciclev10027681m.g, Ciclev10027686m.g, Ciclev10027705m.g, Ciclev10027709m.g, Ciclev10027764m.g, Ciclev10027765m.g, Ciclev10027770m.g, Ciclev10027780m.g, Ciclev10027815m.g, Ciclev10027816m.g, Ciclev10027846m.g, Ciclev10027872m.g, Ciclev10027873m.g, Ciclev10027887m.g, Ciclev10027894m.g, Ciclev10027907m.g, Ciclev10027908m.g, Ciclev10027910m.g, Ciclev10027951m.g, Ciclev10027999m.g, Ciclev10028058m.g, Ciclev10028078m.g,
Ciclev10028081m.g, Ciclev10028096m.g, Ciclev10028099m.g, Ciclev10028116m.g, Ciclev10028130m.g, Ciclev10028159m.g, Ciclev10028177m.g, Ciclev10028209m.g, Ciclev10028241m.g, Ciclev10028255m.g, Ciclev10028270m.g, Ciclev10028283m.g, Ciclev10028382m.g, Ciclev10028452m.g, Ciclev10028454m.g, Ciclev10028470m.g, Ciclev10028475m.g, Ciclev10028494m.g, Ciclev10028503m.g, Ciclev10028537m.g, Ciclev10028544m.g, Ciclev10028546m.g, Ciclev10028600m.g, Ciclev10028635m.g, Ciclev10028651m.g,
Ciclev10028652m.g, Ciclev10028655m.g, Ciclev10028667m.g, Ciclev10028685m.g, Ciclev10028688m.g, Ciclev10028700m.g, Ciclev10028706m.g, Ciclev10028710m.g, Ciclev10028738m.g, Ciclev10028748m.g, Ciclev10028762m.g, Ciclev10028769m.g, Ciclev10028838m.g, Ciclev10028842m.g, Ciclev10028912m.g, Ciclev10028946m.g, Ciclev10028969m.g, Ciclev10028975m.g, Ciclev10028986m.g, Ciclev10029039m.g, Ciclev10029088m.g, Ciclev10029089m.g, Ciclev10029104m.g, Ciclev10029126m.g, Ciclev10029158m.g,
Ciclev10029179m.g, Ciclev10029198m.g, Ciclev10029203m.g, Ciclev10029251m.g, Ciclev10029281m.g, Ciclev10029292m.g, Ciclev10029299m.g, Ciclev10029315m.g, Ciclev10029344m.g, Ciclev10029362m.g, Ciclev10029394m.g, Ciclev10029395m.g, Ciclev10029408m.g, Ciclev10029409m.g, Ciclev10029437m.g, Ciclev10029439m.g, Ciclev10029448m.g, Ciclev10029481m.g, Ciclev10029515m.g, Ciclev10029534m.g, Ciclev10029606m.g, Ciclev10029668m.g, Ciclev10029671m.g, Ciclev10029673m.g, Ciclev10029714m.g,
Ciclev10029775m.g, Ciclev10029790m.g, Ciclev10029902m.g, Ciclev10029919m.g, Ciclev10030025m.g, Ciclev10030031m.g, Ciclev10030042m.g, Ciclev10030108m.g, Ciclev10030132m.g, Ciclev10030167m.g, Ciclev10030175m.g, Ciclev10030217m.g, Ciclev10030261m.g, Ciclev10030306m.g, Ciclev10030394m.g, Ciclev10030415m.g, Ciclev10030423m.g, Ciclev10030460m.g, Ciclev10030492m.g, Ciclev10030505m.g, Ciclev10030516m.g, Ciclev10030528m.g, Ciclev10030554m.g, Ciclev10030572m.g, Ciclev10030614m.g,
Ciclev10030615m.g, Ciclev10030626m.g, Ciclev10030639m.g, Ciclev10030655m.g, Ciclev10030679m.g, Ciclev10030782m.g, Ciclev10030810m.g, Ciclev10030828m.g, Ciclev10030842m.g, Ciclev10030851m.g, Ciclev10030866m.g, Ciclev10030880m.g, Ciclev10030893m.g, Ciclev10030931m.g, Ciclev10030934m.g, Ciclev10030965m.g, Ciclev10030967m.g, Ciclev10030989m.g, Ciclev10030996m.g, Ciclev10031010m.g, Ciclev10031014m.g, Ciclev10031017m.g, Ciclev10031029m.g, Ciclev10031090m.g, Ciclev10031107m.g,
Ciclev10031118m.g, Ciclev10031124m.g, Ciclev10031125m.g, Ciclev10031157m.g, Ciclev10031225m.g, Ciclev10031235m.g, Ciclev10031289m.g, Ciclev10031331m.g, Ciclev10031354m.g, Ciclev10031367m.g, Ciclev10031427m.g, Ciclev10031433m.g, Ciclev10031442m.g, Ciclev10031487m.g, Ciclev10031489m.g, Ciclev10031521m.g, Ciclev10031530m.g, Ciclev10031547m.g, Ciclev10031612m.g, Ciclev10031630m.g, Ciclev10031645m.g, Ciclev10031703m.g, Ciclev10031722m.g, Ciclev10031729m.g, Ciclev10031742m.g,
Ciclev10031757m.g, Ciclev10031759m.g, Ciclev10031818m.g, Ciclev10031823m.g, Ciclev10031828m.g, Ciclev10031830m.g, Ciclev10031846m.g, Ciclev10031855m.g, Ciclev10031866m.g, Ciclev10031905m.g, Ciclev10031923m.g, Ciclev10031954m.g, Ciclev10031975m.g, Ciclev10031984m.g, Ciclev10031994m.g, Ciclev10032018m.g, Ciclev10032020m.g, Ciclev10032055m.g, Ciclev10032067m.g, Ciclev10032092m.g, Ciclev10032094m.g, Ciclev10032113m.g, Ciclev10032140m.g, Ciclev10032170m.g, Ciclev10032285m.g,
Ciclev10032308m.g, Ciclev10032317m.g, Ciclev10032361m.g, Ciclev10032441m.g, Ciclev10032445m.g, Ciclev10032457m.g, Ciclev10032478m.g, Ciclev10032480m.g, Ciclev10032519m.g, Ciclev10032524m.g, Ciclev10032528m.g, Ciclev10032534m.g, Ciclev10032537m.g, Ciclev10032601m.g, Ciclev10032618m.g, Ciclev10032648m.g, Ciclev10032702m.g, Ciclev10032798m.g, Ciclev10032804m.g, Ciclev10032810m.g, Ciclev10032829m.g, Ciclev10032842m.g, Ciclev10032856m.g, Ciclev10032858m.g, Ciclev10032885m.g,
Ciclev10032893m.g, Ciclev10032902m.g, Ciclev10032906m.g, Ciclev10032912m.g, Ciclev10032970m.g, Ciclev10032987m.g, Ciclev10032998m.g, Ciclev10033108m.g, Ciclev10033152m.g, Ciclev10033166m.g, Ciclev10033174m.g, Ciclev10033197m.g, Ciclev10033206m.g, Ciclev10033260m.g, Ciclev10033267m.g, Ciclev10033278m.g, Ciclev10033283m.g, Ciclev10033301m.g, Ciclev10033310m.g, Ciclev10033324m.g, Ciclev10033361m.g, Ciclev10033369m.g, Ciclev10033375m.g, Ciclev10033379m.g, Ciclev10033412m.g,
Ciclev10033413m.g, Ciclev10033431m.g, Ciclev10033448m.g, Ciclev10033454m.g, Ciclev10033475m.g, Ciclev10033493m.g, Ciclev10033495m.g, Ciclev10033520m.g, Ciclev10033606m.g, Ciclev10033627m.g, Ciclev10033638m.g, Ciclev10033645m.g, Ciclev10033749m.g, Ciclev10033801m.g, Ciclev10033853m.g, Ciclev10033911m.g, Ciclev10033912m.g, Ciclev10033913m.g, Ciclev10033922m.g, Ciclev10033937m.g, Ciclev10033942m.g, Ciclev10033970m.g, Ciclev10033993m.g, Ciclev10033998m.g
